A KEGG organism pathway
Organism: Phreatobacter aquaticus (Prokaryotes > Bacteria > Alphaproteobacteria > Phreatobacter)
Projected from a reference pathway through KEGG orthologs, so not all of it need apply to this organism.
Only part of this genome's gene assignments is listed here.

[Reaction sequence 1]
Step 1: Pantothenate => D-4'-Phosphopantothenate. ATP + Pantothenate <=> ADP + D-4'-Phosphopantothenate (R03018, EC 2.7.1.33). Catalysed by type I pantothenate kinase: E8L99_06185.
Step 2: D-4'-Phosphopantothenate => (R)-4'-Phosphopantothenoyl-L-cysteine. CTP + D-4'-Phosphopantothenate + L-Cysteine <=> CMP + Diphosphate + (R)-4'-Phosphopantothenoyl-L-cysteine (R04231, EC 6.3.2.5). Catalysed by phosphopantothenoylcysteine decarboxylase / phosphopantothenate---cysteine ligase: coaBC (E8L99_08035).
Step 3: (R)-4'-Phosphopantothenoyl-L-cysteine => Pantetheine 4'-phosphate. (R)-4'-Phosphopantothenoyl-L-cysteine <=> Pantetheine 4'-phosphate + CO2 (R03269, EC 4.1.1.36). Catalysed by phosphopantothenoylcysteine decarboxylase / phosphopantothenate---cysteine ligase: coaBC.
Step 4: Pantetheine 4'-phosphate <=> Dephospho-CoA. ATP + Pantetheine 4'-phosphate <=> Diphosphate + Dephospho-CoA (R03035, EC 2.7.7.3). Catalysed by pantetheine-phosphate adenylyltransferase: coaD (E8L99_16975).
Step 5: Dephospho-CoA => CoA. ATP + Dephospho-CoA <=> ADP + CoA (R00130, EC 2.7.1.24). Catalysed by dephospho-CoA kinase: E8L99_05600.

[Reaction sequence 2 (genes listed for only part of it)]
Step 1: L-Valine <=> 3-Methyl-2-oxobutanoic acid. L-Valine + 2-Oxoglutarate <=> 3-Methyl-2-oxobutanoic acid + L-Glutamate (R01214, EC 2.6.1.42). Catalysed by branched-chain amino acid aminotransferase: E8L99_11525, E8L99_12885, E8L99_23655.
Step 2: 3-Methyl-2-oxobutanoic acid => 2-Dehydropantoate. Reaction R01226.
Step 3: 2-Dehydropantoate <=> (R)-Pantoate. (R)-Pantoate + NADP+ <=> 2-Dehydropantoate + NADPH + H+ (R02472, EC 1.1.1.169). Catalysed by 2-dehydropantoate 2-reductase: E8L99_02840, E8L99_13540, E8L99_14035, E8L99_17095.
Step 4: New starting compound: L-Aspartate => beta-Alanine. Reaction R00489.
Step 5: (R)-Pantoate + beta-Alanine => Pantothenate. ATP + (R)-Pantoate + beta-Alanine <=> AMP + Diphosphate + Pantothenate (R02473, EC 6.3.2.1). Catalysed by pantoate--beta-alanine ligase: E8L99_19160.

[Further reactions]
  3-Aminopropanal => beta-Alanine. 3-Aminopropanal + NAD+ + H2O <=> beta-Alanine + NADH + H+ (R00904, EC 1.2.1.3). Catalysed by aldehyde dehydrogenase (NAD+): E8L99_14750, E8L99_22400.
  Pantetheine 4'-phosphate <=> Dephospho-CoA. Dephospho-CoA + H2O <=> Pantetheine 4'-phosphate + AMP (R03036, EC 3.6.1.9). Catalysed by nucleoside triphosphate diphosphatase: mazG (E8L99_17745).
  CoA + Apo-[acyl-carrier protein] => Acyl-carrier protein + Adenosine 3',5'-bisphosphate. CoA + Apo-[acyl-carrier protein] <=> Adenosine 3',5'-bisphosphate + Acyl-carrier protein (R01625, EC 2.7.8.7, 2.7.8.-). Catalysed by holo-[acyl-carrier protein] synthase: E8L99_15395; 4'-phosphopantetheinyl transferase: E8L99_00500.
  Pyruvate => (S)-2-Acetolactate. (S)-2-Acetolactate + CO2 <=> 2 Pyruvate (R00226, EC 2.2.1.6). Catalysed by acetolactate synthase I/II/III large subunit: E8L99_02030, E8L99_08340, E8L99_09470, E8L99_10835, E8L99_12250; acetolactate synthase I/III small subunit: ilvN (E8L99_10830).
  (S)-2-Acetolactate => (R)-2,3-Dihydroxy-3-methylbutanoate. (R)-2,3-Dihydroxy-3-methylbutanoate + NADP+ <=> (S)-2-Acetolactate + NADPH + H+ (R04439, EC 1.1.1.86). Catalysed by ketol-acid reductoisomerase: ilvC (E8L99_10815).
  (R)-2,3-Dihydroxy-3-methylbutanoate => 3-Methyl-2-oxobutanoic acid. (R)-2,3-Dihydroxy-3-methylbutanoate <=> 3-Methyl-2-oxobutanoic acid + H2O (R04441, EC 4.2.1.9). Catalysed by dihydroxy-acid dehydratase: ilvD (E8L99_11285), ilvD (E8L99_16645).
  5,6-Dihydrouracil => 3-Ureidopropionate. 5,6-Dihydrouracil + H2O <=> 3-Ureidopropionate (R02269, EC 3.5.2.2). Catalysed by dihydropyrimidinase: hydA (E8L99_00340), hydA (E8L99_08870), hydA (E8L99_09240), hydA (E8L99_17130).
  3-Ureidopropionate => beta-Alanine. 3-Ureidopropionate + H2O <=> beta-Alanine + CO2 + Ammonia (R00905, EC 3.5.1.6). Catalysed by beta-ureidopropionase / N-carbamoyl-L-amino-acid hydrolase: E8L99_02450, E8L99_04900, E8L99_06040.
  Pantetheine => Pantetheine 4'-phosphate. ATP + Pantetheine <=> ADP + Pantetheine 4'-phosphate (R02971, EC 2.7.1.33). Catalysed by type I pantothenate kinase: E8L99_06185.
  N-((R)-Pantothenoyl)-L-cysteine => (R)-4'-Phosphopantothenoyl-L-cysteine. ATP + N-((R)-Pantothenoyl)-L-cysteine <=> ADP + (R)-4'-Phosphopantothenoyl-L-cysteine (R04391, EC 2.7.1.33). Catalysed by type I pantothenate kinase: E8L99_06185.

Name of this pathway: Pantothenate and CoA biosynthesis - Phreatobacter aquaticus
KEGG pathway paqt00770
Class: Metabolism > Metabolism of cofactors and vitamins

[Modules complete in this genome]
  Valine/isoleucine biosynthesis, pyruvate => valine / 2-oxobutanoate => isoleucine (M00019)
  Coenzyme A biosynthesis, pantothenate => CoA (M00120)
